Mycolic acid biosynthesis in Streptosporangium becharense

Class: Lipid metabolism. Proteins placed by automatic annotation (unreviewed entries).

Member: enoyl-[acyl-carrier-protein] reductase (NADH) (EC 1.3.1.9). Genes: F4562_000936 (A0A7W9MF03)
  a 2,3-saturated acyl-[ACP] + NAD(+) = a (2E)-enoyl-[ACP] + NADH + H(+) [RHEA:10240]
